One subsystem of 293424.4 (emmamglass/bacterialvaginosis_interactions), a genome-scale metabolic model of uncultured Gardnerella sp.: 7 reactions and 7 genes.
The model file names no subsystems; reactions are grouped by the subsystem or pathway that their identifiers have in BiGG, VMH, KEGG or MetaCyc, so a group may be only a fragment of its pathway.
Gene identifiers with a prefix, such as gva:HMPREF0424_0498, appear to be sequence matches in KEGG and can belong to other species.

- 5'-Deoxy-5-fluorocytidine + H2O + H+ <-> Doxifluridine + NH3 in the cytosol. 5'-deoxy-5-fluorocytidine aminohydrolase (EC 3.5.4.5), encoded by gva:HMPREF0424_0498.
- 6-Methylmercaptopurine + PRPP <-> 6-Methylthioinosine-5'-monophosphate + PPi + H+ in the cytosol. 6-Methylthiopurine 5'-Monophosphate Ribonucleotide:Diphosphate Phospho-D-Ribosyltransferase (EC 2.4.2.8), encoded by gva:HMPREF0424_1133.
- Mercaptopurine + PRPP <-> 6-Thioinosine 5'-monophosphate + PPi + H+ in the cytosol. 6-Thioinosine 5'-Monophosphate:Diphosphate Phospho-D-Ribosyltransferase (EC 2.4.2.8), encoded by gva:HMPREF0424_1133.
- NAD + 6-Thioinosine 5'-monophosphate + H2O <-> 6-Thioxanthine 5'-monophosphate + NADH + H+ in the cytosol. 6-thioinosine 5'-monophosphate:NAD+ oxidoreductase (EC 1.1.1.205), encoded by gvh:HMPREF9231_0768 or bed:BTURN675_524 or gvg:HMPREF0421_20943.
- H2O + ATP + L-Glutamine + 6-Thioxanthine 5'-monophosphate <-> 6-Thioguanosine monophosphate + PPi + AMP + L-Glutamate + 3 H+ in the cytosol. 6-Thioxanthine 5'-Monophosphate:L-Glutamine Amido-Ligase (Amp-Forming) (EC 6.3.5.2), encoded by gvh:HMPREF9231_0973.
- Thioguanine + PRPP <-> PPi + H+ + 6-Thioguanosine monophosphate in the cytosol. 6-Thioguanosine Monophosphate:Diphosphate Phospho-D-Ribosyltransferase (EC 2.4.2.8), encoded by gva:HMPREF0424_1133.
- 5-FU + Ribose 1-phosphate -> 5-Fluorouridine + Phosphate in the cytosol. 5-fluorouridine:phosphate alpha-D-ribosyltransferase (EC 2.4.2.3), encoded by psyt:DSAG12_03462.

Subsystem: Drug metabolism - other enzymes